Hydrolases: acting on peptide bonds (peptidases) (EC 3.4) in the metabolic network seed_Seed158879_1 of Staphylococcus aureus (strain N315)

- RXN0-6974.c (rxn12635): glycyl-L-methionine + H2O <=> glycine + L-methionine [cytoplasm]. Genes: peg.1757 or peg.825 or peg.1405 or peg.2679. EC 3.4.13.18
- RXN0-6976.c (rxn12639): L-alanine + L-glutamine <=> L-alanyl-L-glutamine + H2O [cytoplasm]. Genes: peg.1757 or peg.825 or peg.1405 or peg.2679. EC 3.4.13.18
- RXN0-6977.c (rxn12641): L-alanine + glycine <=> L-alanylglycine + H2O [cytoplasm]. Genes: peg.1757 or peg.825 or peg.1405 or peg.2679. EC 3.4.11.1, 3.4.11.2, 3.4.13.18, 3.4.13.19
- RXN0-6978.c (rxn12642): L-alanine + L-histidine <=> L-alanyl-L-histidine + H2O [cytoplasm]. Genes: peg.1757 or peg.825 or peg.1405 or peg.2679. EC 3.4.13.18
- RXN0-6983.c (rxn12646): glycyl-L-glutamine + H2O <=> glycine + L-glutamine [cytoplasm]. Genes: peg.1757 or peg.825 or peg.1405 or peg.2679. EC 3.4.13.18
- Gly-Cys aminopeptidase (rxn12844): glycine + L-cysteine <=> Gly-Cys + H2O [cytoplasm]. Genes: peg.1757 or peg.825 or peg.1405 or peg.2679. EC 3.4.11.2
- Gly-Try aminopeptidase (rxn12847): L-tyrosine + glycine <=> Gly-Tyr + H2O [cytoplasm]. Genes: peg.1757 or peg.825 or peg.1405 or peg.2679. EC 3.4.11.2
- Gly-Phe aminopeptidase (rxn12846): glycine + L-phenylalanine <=> Gly-Phe + H2O [cytoplasm]. Genes: peg.1757 or peg.825 or peg.1405 or peg.2679. EC 3.4.11.2
- RXN0-6975.c (rxn12633): L-alanine + L-aspartate <=> L-alanyl-L-aspartate + H2O [cytoplasm]. Genes: peg.1757 or peg.825 or peg.1405 or peg.2679. EC 3.4.13.18
- RXN0-6979.c (rxn12643): L-alanine + L-leucine <=> L-alanyl-L-leucine + H2O [cytoplasm]. Genes: peg.1757 or peg.825 or peg.1405 or peg.2679. EC 3.4.13.18
- RXN0-6987.c (rxn12637): L-aspartate + glycine <=> glycyl-L-aspartate + H2O [cytoplasm]. Genes: peg.1757 or peg.825 or peg.1405 or peg.2679. EC 3.4.13.18
- Gly-Leu aminopeptidase (rxn12845): L-leucine + glycine <=> glycyl-L-leucine + H2O [cytoplasm]. Genes: peg.1757 or peg.825 or peg.1405 or peg.2679. EC 3.4.11.2
- L-cysteinylglycine dipeptidase (rxn00650): L-cysteinylglycine + H2O <=> glycine + L-cysteine [cytoplasm]. Genes: peg.1757 or peg.825 or peg.1405 or peg.2679. EC 3.4.11.1, 3.4.11.2, 3.4.11.23, 3.4.13.18
